Oxidative phosphorylation in Xanthobacter tagetidis

Class: Energy metabolism. Proteins placed by automatic annotation (unreviewed entries).

Member: cytochrome-c oxidase (EC 7.1.1.9). Genes: ctaD (D9R14_04245, A0A3L7AL32), ccoN (D9R14_01305, A0A3L7ANV6)
  4 Fe(II)-[cytochrome c] + O2 + 8 H(+)(in) = 4 Fe(III)-[cytochrome c] + 2 H2O + 4 H(+)(out) [RHEA:11436]
Other members. Genes: ccoP (D9R14_01320, A0A3L7AQB9)
